One subsystem of EMBL GEMs Deinococcus ficus DSM 19119, a genome-scale metabolic model of Deinococcus ficus DSM 19119: 67 reactions and 70 genes.
The model file names no subsystems; reactions are grouped by the subsystem or pathway that their identifiers have in BiGG, VMH, KEGG or MetaCyc, so a group may be only a fragment of its pathway.

- H+ [extracellular space] + 2-Phosphoglycolate [extracellular space] ⇌ 2-Phosphoglycolate [cytosol] + H+ [cytosol]. 2 Phosphoglycolate transport inout via proton symport, no gene assigned.
- 3'-AMP [extracellular space] + H+ [extracellular space] ⇌ H+ [cytosol] + 3'-AMP [cytosol]. 3  AMP transport inout via proton symport, no gene assigned.
- 3'-cmp [extracellular space] + H+ [extracellular space] ⇌ H+ [cytosol] + 3'-cmp [cytosol]. 3  CMP transport in via proton symport, no gene assigned.
- 3'-GMP [extracellular space] + H+ [extracellular space] ⇌ H+ [cytosol] + 3'-GMP [cytosol]. Guanosine 3  phsophate transport inout via proton symport, no gene assigned.
- 3'-UMP [extracellular space] + H+ [extracellular space] ⇌ H+ [cytosol] + 3'-UMP [cytosol]. 3  UMP transport in via proton symport, no gene assigned.
- ATP [cytosol] + H2O [cytosol] + L-Alanine [extracellular space] → ADP [cytosol] + L-Alanine [cytosol] + H+ [cytosol] + Phosphate [cytosol]. L-alanine transport via ABC system, encoded by (WP_022800233.1 and WP_027463007.1 and WP_027463009.1 and WP_027463010.1 and WP_027463352.1) or (WP_027463007.1 and WP_027463009.1 and WP_027463886.1 and WP_051307515.1 and WP_051307768.1).
- ATP [cytosol] + H2O [cytosol] + L-Arabinose [extracellular space] → ADP [cytosol] + L-Arabinose [cytosol] + H+ [cytosol] + Phosphate [cytosol]. L-arabinose transport via ABC system (EC 3.6.3.17), encoded by WP_027463634.1 and WP_043779005.1 and WP_051308032.1.
- Calcium [cytosol] + H+ [extracellular space] ⇌ H+ [cytosol] + Calcium [extracellular space]. Calcium transport inout via proton antiporter, encoded by WP_027463210.1.
- ATP [cytosol] + Cadmium [cytosol] + H2O [cytosol] → ADP [cytosol] + H+ [cytosol] + Phosphate [cytosol] + Cadmium [extracellular space]. Cadmium transport out via ABC system (EC 3.6.3.46), encoded by WP_051307479.1.
- ATP [cytosol] + H2O [cytosol] + Choline [extracellular space] → ADP [cytosol] + Choline [cytosol] + H+ [cytosol] + Phosphate [cytosol]. Choline transport via ABC system, encoded by WP_027463197.1 and WP_027463198.1 and WP_027463199.1 and WP_043778401.1.
- Citrate [extracellular space] + H+ [extracellular space] + Nickel [extracellular space] → Citrate [cytosol] + H+ [cytosol] + Nickel [cytosol]. Citrate transport in via Ni complex, no gene assigned.
- Co2+ [cytosol] ⇌ Co2+ [extracellular space]. Cobalt (Co+2) transport via diffusion (extracellular to cytoplasm), no gene assigned.
- ATP [cytosol] + Cu2+ [cytosol] + H2O [cytosol] → ADP [cytosol] + H+ [cytosol] + Phosphate [cytosol] + Cu2+ [extracellular space]. Copper export via ATPase (EC 3.6.3.4), encoded by WP_027463732.1 or WP_027464306.1 or WP_027464310.1.
- Cys-Gly [extracellular space] + H+ [extracellular space] → Cys-Gly [cytosol] + H+ [cytosol]. Cys Gly transport in via symport, no gene assigned.
- H+ [extracellular space] + Diacetyl [cytosol] → H+ [cytosol] + Diacetyl [extracellular space]. Diacetyl transport out via proton antiport, no gene assigned.
- H+ [extracellular space] + Dextrin [extracellular space] → H+ [cytosol] + Dextrin [cytosol]. Dextrin transport in via proton symport, no gene assigned.
- Dihydroxyacetone [extracellular space] ⇌ Dihydroxyacetone [cytosol]. Dihydroxyacetone transport via facilitated diffusion, no gene assigned.
- ATP [cytosol] + H2O [cytosol] + Fe2+ [extracellular space] → ADP [cytosol] + Fe2+ [cytosol] + H+ [cytosol] + Phosphate [cytosol]. Iron (II) transport via ABC system, encoded by WP_027461884.1 or WP_027463546.1 or (WP_022801586.1 and WP_027461884.1) or (WP_027462167.1 and WP_027462169.1 and WP_043776988.1).
- ATP [cytosol] + H2O [cytosol] + Fe3+ [extracellular space] → ADP [cytosol] + Fe3+ [cytosol] + H+ [cytosol] + Phosphate [cytosol]. Iron (III) transport via ABC system (EC 3.6.3.30), encoded by WP_027463546.1.
- H+ [extracellular space] + Folate [extracellular space] ⇌ H+ [cytosol] + Folate [cytosol]. Folate transport via proton simport, no gene assigned.
- Phosphoenolpyruvate [cytosol] + D-Fructose [extracellular space] → D-Fructose 1-phosphate [cytosol] + Pyruvate [cytosol]. D-fructose transport via PEP:Pyr PTS, encoded by WP_027463396.1 and WP_027463398.1.
- ATP [cytosol] + H2O [cytosol] + D-Galactose [extracellular space] → ADP [cytosol] + D-Galactose [cytosol] + H+ [cytosol] + Phosphate [cytosol]. D-galactose transport via ABC system (EC 3.6.3.17), encoded by WP_027461719.1 and WP_027461720.1 and WP_027461721.1.
- Phosphoenolpyruvate [cytosol] + Galactitol [extracellular space] → Galactitol 1-phosphate [cytosol] + Pyruvate [cytosol]. Galactitol transport via PEP:Pyr PTS, no gene assigned.
- ATP [cytosol] + H2O [cytosol] + D-Glucose [extracellular space] → ADP [cytosol] + D-Glucose [cytosol] + H+ [cytosol] + Phosphate [cytosol]. D-glucose transport via ABC system (EC 3.6.3.17), encoded by (WP_022802182.1 and WP_027462020.1 and WP_027462544.1) or (WP_027461719.1 and WP_027461720.1 and WP_027461721.1).
- D-Gluconate [extracellular space] + H+ [extracellular space] ⇌ D-Gluconate [cytosol] + H+ [cytosol]. D-gluconate transport via proton symport, reversible, no gene assigned.
- ATP [cytosol] + H2O [cytosol] + L-Glutamine [extracellular space] → ADP [cytosol] + L-Glutamine [cytosol] + H+ [cytosol] + Phosphate [cytosol]. L-glutamine transport via ABC system (EC 3.6.3.21), encoded by WP_022799840.1 and WP_027461616.1 and WP_027463750.1.
- ATP [cytosol] + H2O [cytosol] + L-Glutamate [extracellular space] → ADP [cytosol] + L-Glutamate [cytosol] + H+ [cytosol] + Phosphate [cytosol]. L-glutamate transport via ABC system (EC 3.6.3.21), encoded by WP_022799840.1 and WP_027463985.1.
- ATP [cytosol] + H2O [cytosol] + Beta-1,3/1,4-glucan (Barley, n=6, Glc beta1->3,4 Glc) [extracellular space] → ADP [cytosol] + H+ [cytosol] + Phosphate [cytosol] + Beta-1,3/1,4-glucan (Barley, n=6, Glc beta1->3,4 Glc) [cytosol]. Glucan transport via ATP transporter, no gene assigned.
- ATP [cytosol] + H2O [cytosol] + Beta-1,3/1,4-glucan (Barley, n=4, Glc beta1->3,4 Glc) [extracellular space] → ADP [cytosol] + H+ [cytosol] + Phosphate [cytosol] + Beta-1,3/1,4-glucan (Barley, n=4, Glc beta1->3,4 Glc) [cytosol]. Glucan transport via ATP transporter, no gene assigned.
- ATP [cytosol] + H2O [cytosol] + Glycine betaine [extracellular space] → ADP [cytosol] + Glycine betaine [cytosol] + H+ [cytosol] + Phosphate [cytosol]. Glycine betaine transport via ABC system, encoded by WP_027463197.1 and WP_027463198.1 and WP_027463199.1 and WP_043778401.1.
- Glycine betaine [extracellular space] + H+ [extracellular space] ⇌ Glycine betaine [cytosol] + H+ [cytosol]. Glycine betaine transport via proton symport, reversible, encoded by WP_081426035.1.
- ATP [cytosol] + H2O [cytosol] + Glycerol 3-phosphate [extracellular space] → ADP [cytosol] + Glycerol 3-phosphate [cytosol] + H+ [cytosol] + Phosphate [cytosol]. Sn-Glycerol 3-phosphate transport via ABC system (EC 3.6.3.20), encoded by WP_027462260.1 and WP_043777264.1 and WP_051308034.1.
- H+ [periplasm] + Hexadecanoate (n-C16:0) [periplasm] → H+ [cytosol] + Hexadecanoate (n-C16:0) [cytosol]. Hexadecanoate transport via proton symport, encoded by WP_043778631.1.
- Hg2+ [extracellular space] ⇌ Hg2+ [cytosol]. Mercury transport, no gene assigned.
- Indole 3 acetaldehyde [cytosol] ⇌ Indole 3 acetaldehyde [extracellular space]. Indoleacetaldehyde transport  extracellular, no gene assigned.
- ATP [cytosol] + H2O [cytosol] + L-Isoleucine [extracellular space] → ADP [cytosol] + H+ [cytosol] + L-Isoleucine [cytosol] + Phosphate [cytosol]. L-isoleucine transport via ABC system, encoded by (WP_022800233.1 and WP_027463007.1 and WP_027463009.1 and WP_027463010.1 and WP_027463352.1) or (WP_027463007.1 and WP_027463009.1 and WP_027463886.1 and WP_051307515.1 and WP_051307768.1).
- H+ [extracellular space] + Myo-Inositol [extracellular space] ⇌ H+ [cytosol] + Myo-Inositol [cytosol]. Inositol transport in via proton symport, encoded by WP_027461651.1.
- ATP [cytosol] + H2O [cytosol] + Lactose [extracellular space] → ADP [cytosol] + H+ [cytosol] + Lactose [cytosol] + Phosphate [cytosol]. Lactose transport via ABC system (import), encoded by WP_022802012.1 and WP_027462258.1 and WP_027463728.1.
- ATP [cytosol] + H2O [cytosol] + L-Leucine [extracellular space] → ADP [cytosol] + H+ [cytosol] + L-Leucine [cytosol] + Phosphate [cytosol]. L-leucine transport via ABC system, encoded by (WP_022800233.1 and WP_027463007.1 and WP_027463009.1 and WP_027463010.1 and WP_027463352.1) or (WP_027461748.1 and WP_027463007.1 and WP_027463009.1 and WP_051307515.1 and WP_051307768.1) or (WP_027463007.1 and WP_027463009.1 and WP_027463886.1 and WP_051307515.1 and WP_051307768.1).
- L-Lysine [cytosol] + H+ [extracellular space] → H+ [cytosol] + L-Lysine [extracellular space]. L lysine transport out via proton antiport reversible, encoded by WP_043778846.1.
- ATP [cytosol] + H2O [cytosol] + Maltose [extracellular space] → ADP [cytosol] + H+ [cytosol] + Maltose [cytosol] + Phosphate [cytosol]. Maltose transport via ABC system (EC 3.6.3.19), encoded by (WP_022802182.1 and WP_027462020.1 and WP_027462544.1) or (WP_027461719.1 and WP_027461720.1 and WP_027461721.1).
- ATP [cytosol] + H2O [cytosol] + Maltoheptaose [extracellular space] → ADP [cytosol] + H+ [cytosol] + Maltoheptaose [cytosol] + Phosphate [cytosol]. MALTHPabc, encoded by WP_022802182.1 and WP_027462020.1 and WP_027462544.1.
- ATP [cytosol] + H2O [cytosol] + Maltotriose [extracellular space] → ADP [cytosol] + H+ [cytosol] + Maltotriose [cytosol] + Phosphate [cytosol]. Maltotriose transport via ABC system (EC 3.6.3), encoded by WP_027461719.1 and WP_027461720.1 and WP_027461721.1.
- ATP [cytosol] + H2O [cytosol] + Melibiose [extracellular space] → ADP [cytosol] + H+ [cytosol] + Melibiose [cytosol] + Phosphate [cytosol]. Melibiose transport via ABC system (import), encoded by WP_027461719.1 and WP_027461720.1 and WP_027461721.1.
- ATP [cytosol] + H2O [cytosol] + L-Methionine [extracellular space] → ADP [cytosol] + H+ [cytosol] + L-Methionine [cytosol] + Phosphate [cytosol]. L-methionine transport via ABC system, encoded by WP_022802797.1 and WP_027462262.1 and WP_043777265.1.
- ATP [cytosol] + H2O [cytosol] + Magnesium [extracellular space] → ADP [cytosol] + H+ [cytosol] + Magnesium [cytosol] + Phosphate [cytosol]. Magnesium transport via ABC system (EC 3.6.3.2), encoded by WP_022800384.1.
- Magnesium [extracellular space] → Magnesium [cytosol]. Magnesium transport in/out via permease (no H+), encoded by WP_027464210.1.
- ATP [cytosol] + H2O [cytosol] + Mn2+ [extracellular space] → ADP [cytosol] + H+ [cytosol] + Mn2+ [cytosol] + Phosphate [cytosol]. Manganese transport via ABC system (EC 3.6.3.35), encoded by WP_027461657.1 and WP_027461658.1 and WP_043776665.1 and WP_081425682.1.
- H+ [periplasm] + Undecaprenyl diphosphate galactose-rhamnose-mannose-abequose-acetyl [cytosol] → H+ [cytosol] + Undecaprenyl diphosphate galactose-rhamnose-mannose-abequose-acetyl [periplasm]. O-antigen unit (O5) translocase, no gene assigned.
- Undecaprenyl diphosphate galactose-rhamnose-mannose-abequose-acetyl [periplasm] → Undecaprenyl diphosphate galactose-rhamnose-mannose-abequose-acetyl [extracellular space]. O-antigen unit (O5) translocase, no gene assigned.
- ATP [cytosol] + H2O [cytosol] + Phosphate [extracellular space] → ADP [cytosol] + H+ [cytosol] + 2 Phosphate [cytosol]. Phosphate transport via ABC system (EC 3.6.3.27), encoded by WP_027462280.1.
- H+ [extracellular space] + O-Phospho-L-serine [extracellular space] ⇌ H+ [cytosol] + O-Phospho-L-serine [cytosol]. O Phospho L serine transport in via proton symport, no gene assigned.
- ATP [cytosol] + H2O [cytosol] + Putrescine [extracellular space] → ADP [cytosol] + H+ [cytosol] + Phosphate [cytosol] + Putrescine [cytosol]. Putrescine transport via ABC system (EC 3.6.3.31), encoded by WP_027461712.1 and WP_027461713.1 and WP_027461714.1 and WP_081425683.1.
- ATP [cytosol] + H2O [cytosol] + D-Ribose [extracellular space] → ADP [cytosol] + H+ [cytosol] + Phosphate [cytosol] + D-Ribose [cytosol]. D-ribose transport via ABC system (EC 3.6.3.17), encoded by WP_022802182.1 and WP_027462020.1 and WP_027462544.1.
- H+ [extracellular space] + Sulfate [extracellular space] → H+ [cytosol] + Sulfate [cytosol]. Sulfate transport in via proton symport, encoded by WP_027464008.1.
- ATP [cytosol] + H2O [cytosol] + Spermidine [extracellular space] → ADP [cytosol] + H+ [cytosol] + Phosphate [cytosol] + Spermidine [cytosol]. Spermidine transport via ABC system (EC 3.6.3.31), encoded by WP_027461712.1 and WP_027461713.1 and WP_027461714.1 and WP_081425683.1.
- Sulfur [extracellular space] ⇌ Sulfur [cytosol]. Sulfur diffusion, spontaneous (no gene).
- H+ [extracellular space] + Thymine [extracellular space] ⇌ H+ [cytosol] + Thymine [cytosol]. Thymine transport inout via proton symport, no gene assigned.
- ATP [cytosol] + H2O [cytosol] + Trehalose [extracellular space] → ADP [cytosol] + H+ [cytosol] + Phosphate [cytosol] + Trehalose [cytosol]. Trehalose  transport via ABC system, encoded by WP_022802182.1 and WP_027462020.1 and WP_027462544.1.
- Phosphoenolpyruvate [cytosol] + Trehalose [extracellular space] → Pyruvate [cytosol] + Alpha,alpha'-Trehalose 6-phosphate [cytosol]. Trehalose transport via PEP:Pyr PTS (EC 2.7.1.69), no gene assigned.
- H+ [extracellular space] + Urate [extracellular space] ⇌ H+ [cytosol] + Urate [cytosol]. Urate permease, no gene assigned.
- ATP [cytosol] + H2O [cytosol] + L-Valine [extracellular space] → ADP [cytosol] + H+ [cytosol] + Phosphate [cytosol] + L-Valine [cytosol]. L-valine transport via ABC system, encoded by (WP_022800233.1 and WP_027463007.1 and WP_027463009.1 and WP_027463010.1 and WP_027463352.1) or (WP_027463007.1 and WP_027463009.1 and WP_027463886.1 and WP_051307515.1 and WP_051307768.1).
- Cadmium [cytosol] + H+ [extracellular space] + Potassium [extracellular space] → H+ [cytosol] + Potassium [cytosol] + Cadmium [extracellular space]. Cadminum transport out via antiport, encoded by WP_027463740.1.
- Potassium [cytosol] + Sodium [extracellular space] → Sodium [cytosol] + Potassium [extracellular space]. NAKtr, encoded by WP_051307994.1.
- ATP [cytosol] + H2O [cytosol] + Potassium [extracellular space] → ADP [cytosol] + H+ [cytosol] + Potassium [cytosol] + Phosphate [cytosol]. Potassium ABC transporter (EC 3.6.3.12), encoded by WP_027463640.1 and WP_027463641.1 and WP_027463642.1.
- Potassium [extracellular space] → Potassium [cytosol]. Potassium transport via uniport (facilitated diffusion), encoded by WP_027462350.1.
- Zinc [cytosol] + H+ [extracellular space] + Potassium [extracellular space] → H+ [cytosol] + Potassium [cytosol] + Zinc [extracellular space]. Zinc transport out via antiport, encoded by WP_027463740.1.

Genes: WP_022800233.1, WP_027463007.1, WP_027463009.1, WP_027463010.1, WP_027463352.1, WP_027463886.1, WP_051307515.1, WP_051307768.1, WP_027463634.1, WP_043779005.1, WP_051308032.1, WP_027463210.1, WP_051307479.1, WP_027463740.1, WP_027463197.1, WP_027463198.1, WP_027463199.1, WP_043778401.1, WP_027463732.1, WP_027464306.1, WP_027464310.1, WP_027461884.1, WP_027463546.1, WP_022801586.1, WP_027462167.1, WP_027462169.1, WP_043776988.1, WP_027463396.1, WP_027463398.1, WP_027461719.1, WP_027461720.1, WP_027461721.1, WP_022802182.1, WP_027462020.1, WP_027462544.1, WP_022799840.1, WP_027461616.1, WP_027463750.1, WP_027463985.1, WP_081426035.1, WP_027462260.1, WP_043777264.1, WP_051308034.1, WP_043778631.1, WP_027461651.1, WP_027463640.1, WP_027463641.1, WP_027463642.1, WP_027462350.1, WP_022802012.1, WP_027462258.1, WP_027463728.1, WP_027461748.1, WP_043778846.1, WP_022802797.1, WP_027462262.1, WP_043777265.1, WP_022800384.1, WP_027464210.1, WP_027461657.1, WP_027461658.1, WP_043776665.1, WP_081425682.1, WP_051307994.1, WP_027462280.1, WP_027461712.1, WP_027461713.1, WP_027461714.1, WP_081425683.1, WP_027464008.1

Subsystem: Transport